Pathway: Nicotinate and nicotinamide metabolism - Encephalitozoon hellem
KEGG pathway ehe00760
Organism: Encephalitozoon hellem (Eukaryotes > Fungi > Fungi incertae sedis > Microsporidia)
Genes are placed on KEGG's reference pathway by orthology. The organism may not use every step.
Class: Metabolism > Metabolism of cofactors and vitamins

[Reactions]
  Nicotinate D-ribonucleoside <=> Nicotinate. Nicotinate D-ribonucleoside + Orthophosphate <=> Nicotinate + alpha-D-Ribose 1-phosphate + H+ (R02295, EC 2.4.2.1). Catalysed by purine-nucleoside phosphorylase: EHEL_011180.
  NAD+ => NADP+. ATP + NAD+ <=> ADP + NADP+ (R00104, EC 2.7.1.23). Catalysed by NAD+ kinase: EHEL_071040.
  Nicotinamide-beta-riboside <=> Nicotinamide. Nicotinamide-beta-riboside + Orthophosphate <=> Nicotinamide + alpha-D-Ribose 1-phosphate (R02294, EC 2.4.2.1). Catalysed by purine-nucleoside phosphorylase: EHEL_011180.
